L-valine degradation in Streptomyces longwoodensis

Class: Amino-acid degradation. Proteins placed by automatic annotation (unreviewed entries).

Member: valine dehydrogenase (NAD(+)) (EC 1.4.1.23). Genes: AQJ30_27735 (A0A117QLG8)
  L-valine + NAD(+) + H2O = 3-methyl-2-oxobutanoate + NH4(+) + NADH + H(+) [RHEA:30763]
